Organism: Oceanospirillum linum. Proteins placed by automatic annotation (unreviewed entries).

Sub-pathway: phenylpyruvate from prephenate
Step 1 of 1: prephenate dehydratase (EC 4.2.1.51). Genes: BTA35_0208325 (A0A1T1HB79)
  prephenate + H(+) = 3-phenylpyruvate + CO2 + H2O [RHEA:21648]

Pathway: L-phenylalanine biosynthesis (amino-acid biosynthesis) in Oceanospirillum linum.
